# homologous recombination pathway of double-strand break repair

Organism: Ictidomys tridecemlineatus
Source: Rat Genome Database Pathway Ontology annotations
Evidence codes: ISO sequence orthology

A specific pathway for repair of double-strand breaks. It is involved in repair of breaks induced by damaging agents or generated during meiotic recombination.

Genes annotated directly (16):
- Blm (BLM RecQ like helicase): ISO PMID:20690856
- Brca1 (BRCA1 DNA repair associated): ISO PMID:16498454
- Brca2 (BRCA2 DNA repair associated): ISO PMID:20690856
- Dna2 (DNA replication helicase/nuclease 2): ISO PMID:20690856
- Exo1 (exonuclease 1): ISO PMID:20690856
- LOC110598274 (DNA repair protein XRCC2): ISO PMID:20690856
- Mre11 (MRE11 double strand break repair nuclease): ISO PMID:16498454
- Nbn (nibrin): ISO PMID:20690856
- Rad50 (RAD50 double strand break repair protein): ISO PMID:16498454
- Rad51 (RAD51 recombinase): ISO PMID:20690856
- Rad51b (RAD51 paralog B): ISO PMID:20690856
- Rad51c (RAD51 paralog C): ISO PMID:20690856
- Rad51d (RAD51 paralog D): ISO PMID:20690856
- Rad54b (RAD54 homolog B): ISO PMID:20690856
- Rbbp8 (RB binding protein 8, endonuclease): ISO PMID:24326623
- Xrcc3 (X-ray repair cross complementing 3): ISO PMID:20690856

Identifier: PW:0000202
Synonyms: HR pathway of double-strand break repair
Parent terms: is a double-strand DNA repair pathway
